Starch and sucrose metabolism in Clostridium hydrogeniformans DSM 21757
Subsystem of EMBL GEMs Clostridium hydrogeniformans DSM 21757, a genome-scale metabolic model of Clostridium hydrogeniformans DSM 21757. It holds 5 reactions and 4 genes.
The model file names no subsystems; reactions are grouped by the subsystem or pathway that their identifiers have in BiGG, VMH, KEGG or MetaCyc, so a group may be only a fragment of its pathway.

- H2O + Cellobiose => 2 D-Glucose in the cytosol. Beta-glucosidase (EC 3.2.1.74), encoded by WP_027631530.1.
- ATP + H2O + Cellobiose => ADP + D-Glucose 6-phosphate + D-Glucose + H+ in the cytosol. Beta-glucoside kinase, encoded by WP_027631986.1.
- H2O + Alpha,alpha'-Trehalose 6-phosphate => D-Fructose + D-Glucose 6-phosphate in the cytosol. Beta-fructofuranosidase, encoded by WP_027631798.1.
- H2O + Maltose 6'-phosphate => D-Glucose 6-phosphate + D-Glucose in the cytosol. Maltose 6  phosphate glucosidase (EC 3.2.1.122), encoded by WP_027631798.1.
- H2O + Maltose => 2 D-Glucose in the cytosol. Alpha glucosidase (EC 3.2.1.20), encoded by WP_027631732.1.

Genes: WP_027631530.1, WP_027631986.1, WP_027631798.1, WP_027631732.1